Organism: Carex littledalei. Proteins placed by automatic annotation (unreviewed entries).

Sub-pathway: protoheme from protoporphyrin-IX
Step 1 of 1: protoporphyrin ferrochelatase (EC 4.98.1.1). Genes: FCM35_KLT03087 (A0A833R1U3), FCM35_KLT18393 (A0A833RL59), FCM35_KLT00522 (A0A833S1W2)
  heme b + 2 H(+) = protoporphyrin IX + Fe(2+) [RHEA:22584]

Pathway: protoheme biosynthesis (porphyrin-containing compound metabolism) in Carex littledalei.
